Cysteine biosynthesis in Niveispirillum cyanobacteriorum TH16

Genome GCF_002868735.1 (Alphaproteobacteria); 7 of 8 orthologous groups present.

- CysN, Sulfate adenylyltransferase large subunit (COG2895; EC 2.7.7.4): C0V82_RS24730 (WP_102115059.1, 643 aa), C0V82_RS26350 (WP_102115434.1, 617 aa)
  sulfate + ATP + H(+) = adenosine 5'-phosphosulfate + diphosphate
- CysC, Adenylylsulfate kinase (COG0529; EC 2.7.1.25): C0V82_RS24730 (WP_102115059.1, 643 aa), C0V82_RS26350 (WP_102115434.1, 617 aa)
  adenosine 5'-phosphosulfate + ATP = 3'-phosphoadenylyl sulfate + ADP + H(+)
- CysH, Phosphoadenylyl sulfate (PAPS) reductase (COG0175; EC 1.8.4.8): C0V82_RS24720 (WP_102115057.1, 241 aa), C0V82_RS24725 (WP_102115058.1, 271 aa), C0V82_RS26355 (WP_102115435.1, 300 aa)
  [thioredoxin]-disulfide + sulfite + adenosine 3',5'-bisphosphate + 2 H(+) = [thioredoxin]-dithiol + 3'-phosphoadenylyl sulfate
- CysJ, Sulfite reductase alpha subunit (flavoprotein) (COG0369; EC 1.8.1.2): C0V82_RS24750 (WP_102115063.1, 480 aa)
  hydrogen sulfide + 3 NADP(+) + 3 H2O = sulfite + 3 NADPH + 4 H(+)
- CysI, Sulfite reductase beta subunit (hemoprotein) (COG0155; EC 1.8.1.2): C0V82_RS24710 (WP_102115055.1, 572 aa)
  hydrogen sulfide + 3 NADP(+) + 3 H2O = sulfite + 3 NADPH + 4 H(+)
- CysE, Serine acetyltransferase (COG1045; EC 2.3.1.30): C0V82_RS24685 (WP_102115051.1, 280 aa)
  L-serine + acetyl-CoA = O-acetyl-L-serine + CoA
- CysK, Cysteine synthase (COG0031; EC 2.5.1.47): C0V82_RS03270 (WP_102111103.1, 333 aa), C0V82_RS08250 (WP_102111922.1, 455 aa), C0V82_RS09840 (WP_102112187.1, 320 aa)
  O-acetyl-L-serine + hydrogen sulfide = L-cysteine + acetate
Not found in this genome: MET3 (COG2046)
